Peptidoglycan recycling in Defluviicoccus vanus

Class: Cell wall biogenesis. Proteins placed by automatic annotation (unreviewed entries).

Member: anhydro-N-acetylmuramic acid kinase (EC 2.7.1.170). Genes: anmK (HQ394_15630, A0A7H1N462)
  1,6-anhydro-N-acetyl-beta-muramate + ATP + H2O = N-acetyl-D-muramate 6-phosphate + ADP + H(+) [RHEA:24952]
